# External stimuli response > pathogen > defense mechanisms > systemic acquired resistance (SAR) > pipecolic acid metabolism > cyclodeaminase (SARD4)

Organism: Spirodela polyrhiza
Source: MapMan bin assignment (MapMan store resource 545)

Genes assigned to this bin (1):
- spipo5g0048400

Identifier: 26.9.3.1.5.2
Parent bin: External stimuli response > pathogen > defense mechanisms > systemic acquired resistance (SAR) > pipecolic acid metabolism
